3',5'-cyclic di-GMP biosynthesis in Winslowiella iniecta

Class: Purine metabolism. Proteins placed by automatic annotation (unreviewed entries).

Member: diguanylate cyclase (EC 2.7.7.65). Genes: NG42_15060 (A0A0L7T6N0)
  2 GTP = 3',3'-c-di-GMP + 2 diphosphate [RHEA:24898]
